Path2Models BMID000000141880: Taurine and hypotaurine metabolism
Organism: Mycobacterium ulcerans (strain Agy99)
7 reactions and 8 genes.
The model assigns no subsystems; reactions are grouped by the KEGG pathway of their KEGG reaction, so a group may be only a fragment of its pathway. Arrows are two-way because the pipeline did not curate directions.

1. L-Alanine:NAD+ oxidoreductase (deaminating) (MNXR621_i), EC 1.4.1.1
   H2O + L-alanine zwitterion + NAD(+) <=> H(+) + NADH(2-) + NH4(+) + pyruvate  (intracellular)
   Genes: MUL_2154 or MUL_0573

2. L-glutamate:NAD+ oxidoreductase (deaminating) (MNXR32818_i), EC 1.4.1.2, 1.4.1.3, 1.4.1.4
   H2O + NAD(+) + L-glutamate <=> H(+) + NADH(2-) + NH4(+) + 2-oxoglutarate  (intracellular)
   Genes: MUL_5036 or MUL_5037

3. Taurine, 2-oxoglutarate:O2 oxidoreductase (sulfite-forming) (MNXR4987_i), EC 1.14.11.17
   CO(2) + ammonioacetaldehyde + succinate(2-) + HSO(3)(-) <=> 2-oxoglutarate + taurine + dioxygen  (intracellular)
   Genes: MUL_0904

4. 3-Sulfo-L-alanine carboxy-lyase (taurine-forming) (MNXR3211_i), EC 4.1.1.-, 4.1.1.15, 4.1.1.29
   H(+) + L-cysteate(1-) <=> CO(2) + taurine  (intracellular)
   Genes: MUL_0878

5. 3-Sulfino-L-alanine carboxy-lyase (MNXR215_i), EC 4.1.1.15, 4.1.1.29
   H(+) + 3-sulfino-L-alanine <=> CO(2) + hypotaurine zwitterion  (intracellular)
   Genes: MUL_0878

6. ATP:acetate phosphotransferase (MNXR390_i), EC 2.7.2.1, 2.7.2.15
   acetyl phosphate(2-) + ADP <=> acetate + ATP  (intracellular)
   Genes: MUL_2812 or MetaCyc_GCUY_2955_MONOMER

7. acetyl-CoA:phosphate acetyltransferase (MNXR4502_i), EC 2.3.1.8
   CoA + acetyl phosphate(2-) <=> acetyl-CoA(4-) + phosphate  (intracellular)

Genes: MUL_2154, MUL_0573, MUL_0904, MUL_0878, MUL_2812, MetaCyc_GCUY_2955_MONOMER, MUL_5036, MUL_5037